D-alanine biosynthesis in Kytococcus sedentarius DSM 20547

Class: Amino-acid biosynthesis. Proteins placed by automatic annotation (unreviewed entries).

Sub-pathway: D-alanine from L-alanine
Step 1 of 1: alanine racemase (EC 5.1.1.1). Genes: Ksed_07450 (C7NEX7)
  L-alanine = D-alanine [RHEA:20249]
